Ubiquinone biosynthesis in Nitrosomonas supralitoralis

Class: Cofactor biosynthesis. Proteins placed by automatic annotation (unreviewed entries).

Member: chorismate lyase (EC 4.1.3.40). Genes: ubiC (C7H79_05340, A0A2P7NWV8)
  chorismate = 4-hydroxybenzoate + pyruvate [RHEA:16505]
Member: 4-hydroxybenzoate polyprenyltransferase (EC 2.5.1.39). Genes: ubiA (C7H79_05345, A0A2P7NWZ3)
  all-trans-octaprenyl diphosphate + 4-hydroxybenzoate = 4-hydroxy-3-(all-trans-octaprenyl)benzoate + diphosphate [RHEA:27782]
Member: 2-methoxy-6-polyprenyl-1,4-benzoquinol methylase (EC 2.1.1.201); demethylmenaquinone methyltransferase (EC 2.1.1.163). Genes: ubiE (C7H79_11275, A0A2P7NTQ4)
  a 2-methoxy-6-(all-trans-polyprenyl)benzene-1,4-diol + S-adenosyl-L-methionine = a 5-methoxy-2-methyl-3-(all-trans-polyprenyl)benzene-1,4-diol + S-adenosyl-L-homocysteine + H(+) [RHEA:28286]
  a 2-demethylmenaquinol + S-adenosyl-L-methionine = a menaquinol + S-adenosyl-L-homocysteine + H(+) [RHEA:42640]
Member: 4-hydroxy-3-polyprenylbenzoate decarboxylase (EC 4.1.1.98). Genes: ubiD (C7H79_05350, A0A2P7NWU7)
  a 4-hydroxy-3-(all-trans-polyprenyl)benzoate + H(+) = a 2-(all-trans-polyprenyl)phenol + CO2 [RHEA:41680]
Member: 3-demethylubiquinol 3-O-methyltransferase (EC 2.1.1.64); 2-polyprenyl-6-hydroxyphenol methylase (EC 2.1.1.222). Genes: ubiG (C7H79_14105, A0A2P7NS84)
  a 3-demethylubiquinol + S-adenosyl-L-methionine = a ubiquinol + S-adenosyl-L-homocysteine + H(+) [RHEA:44380]
  a 3-(all-trans-polyprenyl)benzene-1,2-diol + S-adenosyl-L-methionine = a 2-methoxy-6-(all-trans-polyprenyl)phenol + S-adenosyl-L-homocysteine + H(+) [RHEA:31411]
Member: 3-demethoxyubiquinol 3-hydroxylase (EC 1.14.99.60). Genes: coq7 (C7H79_10115, A0A2P7NUC0)
  a 5-methoxy-2-methyl-3-(all-trans-polyprenyl)benzene-1,4-diol + AH2 + O2 = a 3-demethylubiquinol + A + H2O [RHEA:50908]
Other members. Genes: C7H79_12235 (A0A2P7NT73), C7H79_11520 (A0A2P7NTH8), ubiK (C7H79_08545, A0A2P7NV32), C7H79_07290 (A0A2P7NVW6)
